# Vancomycin resistance - Beijerinckiaceae bacterium RH AL1
KEGG pathway bbar01502
Organism: Beijerinckiaceae bacterium RH AL1 (Prokaryotes > Bacteria > Alphaproteobacteria > unclassified Beijerinckiaceae)
The steps and any description are KEGG's general ones. This genome's genes are matched to them by orthology.
Class: Human Diseases > Drug resistance: antimicrobial

Vancomycin (VCM) is a glycopeptide antibiotic agent that inhibits the synthesis of peptidolgycan in the production of bacterial cell walls. It is active in most Gram-positive bacteria and acts by binding to the D-Ala-D-Ala C-terminus of pentapeptide, thus blocking the addition of subunits to the peptidoglycan backbone. The resistance to VCM was first described among enterococci in the late 1980s in Europe. Subsequently, vancomycin-resistant enteococci (VRE) have been observed in many countries. The genes encoding resistance are carried on plasmids that can tranfer themselves from cell to cell and on tranponsons that can jump from plamids to the chromosome. Up to now, at least six resistance operon types are characterized, namely VanA, VanB, VanC, VanD, VanE and VanG. The VanA and VanB operons are detected on plasmids or in the chromosome, whereas the rest are found in the chromosome. In addition, Streptomyces, which is non-pathogenic, non-glycopeptide-producing actinomycete, also shows high-level resistance to VCM. In Streptomyces, novel genes (vanK and vanJ) are characterized with no counterparts found in the resistance clusters of pathogenic bacteria. The expression of vancomycin resistance pathway is induced by the VanS-VanR two component system, and D-Ala-D-Lac or D-Ala-D-Ser dipsipeptides are formed in place of D-Ala-D-Ala dipeptide. Thus, VCM cannot bind to pentadepsipeptide[D-Lac] or pentadepsipeptide[D-Ser]. The D-Ala-D-Lac variation shows high levels of resistance to VCM, especially in VanA type, wheras the D-Ala-D-Ser variation shows low levels of resistance. The modified pepidoglycan can interact with cross-linking enzymes (PBPs), thus cell wall is successfully formed.

[Genes]
vanX (RHAL1_03969): D-alanyl-D-alanine dipeptidase [K08641; EC 3.4.13.22]
ddlB (RHAL1_00861): D-alanine:D-alanine ligase [K01921; EC 6.3.2.4]
alr (RHAL1_01095): Alanine racemase [K01775; EC 5.1.1.1]
murF (RHAL1_00868): UDP-N-acetylmuramoyl-tripeptide--D-alanyl-D-alanine ligase [K01929; EC 6.3.2.10]
mraY (RHAL1_00867): phospho-N-acetylmuramoyl-pentapeptide transferase [K01000; EC 2.7.8.13]
murG (RHAL1_00864): UDP-N-acetylglucosamine--N-acetylmuramyl-(pentapeptide) pyrophosphoryl-undecaprenol N-acetylglucosamine transferase [K02563; EC 2.4.1.227]
